EMBL GEMs Candidatus Vesicomyosocius okutanii HA: Nucleotides and nucleic acids
Organism: Candidatus Vesicomyosocius okutanii HA
3 reactions and 1 gene.
The model file names no subsystems; reactions are grouped by the subsystem or pathway that their identifiers have in BiGG, VMH, KEGG or MetaCyc, so a group may be only a fragment of its pathway.

- H2O + 3'-cmp => Cytidine + Phosphate in the cytosol. 3  nucleotidase  3  cMP (EC 3.1.3.6), encoded by WP_011929562.1.
- H2O + 3'-GMP => Guanosine + Phosphate in the cytosol. 3  nucleotidase  guanosine 3  phosphate (EC 3.1.3.6), encoded by WP_011929562.1.
- ATP + Deoxycytidine => ADP + DCMP + H+ in the cytosol. Deoxycytidine kinase (EC 2.7.1.145, 2.7.1.213, 2.7.1.74), no gene assigned.